Organism: Lonicera japonica
Source: MapMan bin assignment (PLAZA 5.0)

Genes assigned to this bin (1):
- Lj2C508G8

MapMan bin: Lipid metabolism > glycerolipid biosynthesis > phosphatidate > lyso-glycerophospholipid acyltransferase
Identifier: 5.2.1.5
Parent bin: Lipid metabolism > glycerolipid biosynthesis > phosphatidate
